Thiamine diphosphate biosynthesis in Adhaeribacter rhizoryzae

Class: Cofactor biosynthesis. Proteins placed by automatic annotation (unreviewed entries).

Sub-pathway: thiamine phosphate from 4-amino-2-methyl-5-diphosphomethylpyrimidine and 4-methyl-5-(2-phosphoethyl)-thiazole
Step 1 of 1: thiamine phosphate synthase (EC 2.5.1.3). Genes: thiE (F0145_22730, A0A5M6CYL6)
  4-methyl-5-(2-phosphooxyethyl)-thiazole + 4-amino-2-methyl-5-(diphosphooxymethyl)pyrimidine + H(+) = thiamine phosphate + diphosphate [RHEA:22328]
  2-(2-carboxy-4-methylthiazol-5-yl)ethyl phosphate + 4-amino-2-methyl-5-(diphosphooxymethyl)pyrimidine + 2 H(+) = thiamine phosphate + CO2 + diphosphate [RHEA:47848]
  2-[(2R,5Z)-2-carboxy-4-methylthiazol-5(2H)-ylidene]ethyl phosphate + 4-amino-2-methyl-5-(diphosphooxymethyl)pyrimidine + 2 H(+) = thiamine phosphate + CO2 + diphosphate [RHEA:47844]

Sub-pathway: thiamine diphosphate from thiamine phosphate
Step 1 of 1: thiamine-phosphate kinase (EC 2.7.4.16). Genes: thiL (F0145_18460, A0A5M6D514)
  thiamine phosphate + ATP = thiamine diphosphate + ADP [RHEA:15913]

Not placed at a step:
Member: phosphomethylpyrimidine synthase (EC 4.1.99.17). Genes: thiC (F0145_22715, A0A5M6CYM9)
  5-amino-1-(5-phospho-beta-D-ribosyl)imidazole + S-adenosyl-L-methionine = 4-amino-2-methyl-5-(phosphooxymethyl)pyrimidine + CO + 5'-deoxyadenosine + formate + L-methionine + 3 H(+) [RHEA:24840]
Member: thiazole synthase (EC 2.8.1.10). Genes: thiG (F0145_22735, A0A5M6CYM2)
  [ThiS sulfur-carrier protein]-C-terminal-Gly-aminoethanethioate + 2-iminoacetate + 1-deoxy-D-xylulose 5-phosphate = [ThiS sulfur-carrier protein]-C-terminal Gly-Gly + 2-[(2R,5Z)-2-carboxy-4-methylthiazol-5(2H)-ylidene]ethyl phosphate + 2 H2O + H(+) [RHEA:26297]
